A KEGG organism pathway
Organism: Prescottella equi (Prokaryotes > Bacteria > Actinomycetota > Prescottella)
Genes are placed on KEGG's reference pathway by orthology. The organism may not use every step.

Genes:
  mfd (REQ_12560): transcription repair coupling factor Mfd [K03723; EC 5.6.2.4]
  uvrA2 (REQ_25010): excinuclease ABC subunit A UvrA2 [K03701]
  uvrB (REQ_25110): excinuclease ABC subunit B UvrB [K03702]
  uvrC (REQ_21970): excinuclease ABC subunit C UvrC [K03703]
  REQ_11320: UvrD/Rep family ATP-dependent DNA helicase [K03657; EC 5.6.2.4]
  REQ_32700: UvrD/Rep family ATP-dependent DNA helicase [K03657; EC 5.6.2.4]
  REQ_32750: putative UvrD/Rep family ATP-dependent DNA helicase [K03657; EC 5.6.2.4]
  polA1 (REQ_25230): DNA polymerase I PolA1 [K02335; EC 2.7.7.7]
  ligA (REQ_31660): DNA ligase (NAD+) LigA [K01972; EC 6.5.1.2]
  REQ_09470: ATP-dependent DNA helicase [K10843; EC 5.6.2.4]

The pathway described above: Nucleotide excision repair - Prescottella equi
KEGG pathway req03420
Class: Genetic Information Processing > Replication and repair

Nucleotide excision repair (NER) is a mechanism to recognize and repair bulky DNA damage caused by compounds, environmental carcinogens, and exposure to UV-light. In humans hereditary defects in the NER pathway are linked to at least three diseases: xeroderma pigmentosum (XP), Cockayne syndrome (CS), and trichothiodystrophy (TTD). The repair of damaged DNA involves at least 30 polypeptides within two different sub-pathways of NER known as transcription-coupled repair (TCR-NER) and global genome repair (GGR-NER). TCR refers to the expedited repair of lesions located in the actively transcribed strand of genes by RNA polymerase II (RNAP II). In GGR-NER the first step of damage recognition involves XPC-hHR23B complex together with XPE complex (in prokaryotes, uvrAB complex). The following steps of GGR-NER and TCR-NER are similar.

Related pathways:
  RNA polymerase
